Organism: Acidiplasma cupricumulans. Proteins placed by automatic annotation (unreviewed entries).

Sub-pathway: spermidine from putrescine
Step 1 of 1: spermidine synthase (EC 2.5.1.16). Genes: speE (AOG55_07735, A0A0Q0RRY9)
  S-adenosyl 3-(methylsulfanyl)propylamine + putrescine = S-methyl-5'-thioadenosine + spermidine + H(+) [RHEA:12721]

Pathway: spermidine biosynthesis (amine and polyamine biosynthesis) in Acidiplasma cupricumulans.
